EMBL GEMs Haloglycomyces albus DSM 45210: genome-scale metabolic model of Haloglycomyces albus DSM 45210
Built automatically with CarveMe from the RefSeq genome (Machado et al. 2018, PMID 30192979).

The model has 1301 reactions, 981 metabolites and 618 genes. Metabolites by compartment: cytosol 714, periplasm 137, extracellular space 130.
The model file names no subsystems; reactions are grouped by the subsystem or pathway that their identifiers have in BiGG, VMH, KEGG or MetaCyc, so a group may be only a fragment of its pathway.

Subsystems (reactions, genes):
- Exchange and demand reactions: 133, 0
- Cell Envelope Biosynthesis: 112, 37
- Cofactor and Prosthetic Group Biosynthesis: 98, 83
- Transport, Inner Membrane: 88, 32
- Nucleotide Salvage Pathway: 87, 58
- Transport: 61, 44
- Glycerophospholipid metabolism: 58, 12
- Alternate Carbon Metabolism: 52, 45
- Membrane Lipid Metabolism: 51, 18
- Transport, Outer Membrane Porin: 36, 0
- Transport, extracellular: 30, 19
- Arginine and proline metabolism: 24, 24
- Inorganic Ion Transport and Metabolism: 24, 14
- Purine and Pyrimidine Biosynthesis: 23, 25
- Tyrosine, Tryptophan, and Phenylalanine Metabolism: 19, 16
- Reactions with no subsystem: 19, 9
- Valine, leucine, and isoleucine metabolism: 17, 12
- Methionine Metabolism: 17, 11
- Histidine metabolism: 16, 18
- Glycolysis / Gluconeogenesis: 16, 14
- Oxidative Phosphorylation: 15, 22
- Folate Metabolism: 14, 14
- Threonine and Lysine Metabolism: 13, 18
- Transport, Outer Membrane: 12, 0
- Cysteine Metabolism: 11, 18
- Vitamins and Cofactor Biosynthesis: 10, 9
- Pentose phosphate pathway: 10, 9
- Murein Recycling: 9, 5
- Glycine and Serine Metabolism: 9, 10
- Membrane Metabolism: 9, 4
- Citric Acid Cycle: 8, 10
- Murein Biosynthesis: 8, 7
- Anaplerotic Reactions: 7, 8
- Aromatic Compounds Degradation, B Ketoadipate pathway: 6, 1
- Pyruvate metabolism: 6, 5
- Lysine metabolism: 6, 3
- Amino acids and related molecules: 6, 3
- Tyrosine metabolism: 5, 4
- 4 hydroxyphenylacetate catabolism: 5, 1
- Alanine and Aspartate Metabolism: 5, 6
- Redox Metabolism: 5, 3
- Central Metabolism: 5, 8
- PHAs Metabolism: 4, 1
- Lipids: 4, 2
- TCA cycle: 4, 2
- Amino Acid Metabolism: 4, 5
- Carbohydrates and related molecules: 4, 3
- Polyprenyl Metabolism: 4, 1
- Fatty Acid Metabolism: 4, 2
- Glutamate metabolism: 4, 4
- Glycolysis: 3, 2
- Fatty Acid Degradation: 3, 4
- Nucleotide Metabolism: 3, 3
- Nitrogen metabolism: 3, 3
- Fatty acid activation: 3, 3
- Energy Metabolism: 3, 3
- Galactose metabolism: 3, 1
- Glyoxylate Metabolism: 3, 4
- Glycine, serine, alanine, and threonine metabolism: 3, 3
- Propanoate metabolism: 2, 3
- Nucleotides: 2, 3
- Coenzymes and prosthetic groups: 2, 2
- Glycerolipid metabolism: 2, 4
- Tryptophan metabolism: 2, 4
- Methylglyoxal Metabolism: 2, 2
- Glycine, serine and threonine metabolism: 2, 3
- Starch and sucrose metabolism: 2, 2
- Aromatic Compound degradation: 2, 1
- Membrane bioenergetics: 2, 3
- Pyrimidine metabolism: 2, 1
- Folate biosynthesis: 2, 1
- Riboflavin metabolism: 2, 3
- Glucan Metabolism: 2, 2
- Glyoxylate and dicarboxylate metabolism: 2, 2
- Channel-type facilitator: 2, 2
- Laminarine Metabolism: 2, 2
- Fructose and mannose metabolism: 2, 2
- Mannitol Metabolism: 2, 1
- Sulfur metabolism: 2, 2
- NAD Metabolism: 2, 2
- Biomass and maintenance functions: 2, 3
- Gluconeogenesis: 2, 3
- Benzoate degradation: 1, 2
- Aminosugars metabolism: 1, 1
- Thiamine metabolism: 1, 1
- IMP Biosynthesis: 1, 3
- Ubiquinone Biosynthesis: 1, 1
- Alternate Carbon and Nitrogen source, Amines and Polyamines Metabolism: 1, 1
- Cellulose Metabolism: 1, 0
- Other Amino Acid Metabolism: 1, 2
- UTP/CTP de novo Synthesis: 1, 1
- Fatty acid synthesis: 1, 0
- Methane metabolism: 1, 2
- Respiratory chain: 1, 2
- One carbon pool by folate: 1, 1
- Butanoate metabolism: 1, 1
- Terpenoid backbone biosynthesis: 1, 1
- Putative Transporters: 1, 0
- Inositol phosphate metabolism: 1, 1
- 1 2 Propanediol Catabolism: 1, 0
- Nicotinate and nicotinamide metabolism: 1, 1
- Purine metabolism: 1, 1
- Other: 1, 0
- Photorespiration/Glyoxylate Degredation: 1, 0
- CoA Biosynthesis: 1, 1
- Pyridoxine Metabolism: 1, 0
- Pentose and glucuronate interconversions: 1, 1
- Secondary transporters: 1, 0
- Cofactor Metabolism: 1, 1
- Oxidoreduction of electron transfer metabolites: 1, 1
- Cofactor and Prosthetic Group Metabolism: 1, 3
- Nucleotide interconversion: 1, 0
- Nucleotides and nucleic acids: 1, 1

Biomass reaction Biomass reaction: 0.000215957 10-Formyltetrahydrofolate + 0.497466 L-Alanine + 0.000215957 S-Adenosyl-L-methionine + 0.286451 L-Arginine + 0.233442 L-Asparagine + 0.233442 L-Aspartate + 52.4155 ATP + 0.00504062 Calcium + 0.00504062 Chloride + 0.000557809 Coenzyme A + 9.68419e-05 Co2+ + 0.129292 CTP + 0.000686609 Cu2+ + 0.0886878 L-Cysteine + 0.0253397 DATP + 0.0261638 DCTP + 0.0261638 DGTP + 0.0253397 DTTP + 0.000215957 Flavin adenine dinucleotide oxidized + 0.00650293 Fe2+ + 0.00756142 Fe3+ + 0.254849 L-Glutamine + 0.254849 L-Glutamate + 0.59329 Glycine + 0.208303 GTP + 47.0666 H2O + 0.0917461 L-Histidine + 0.281354 L-Isoleucine + 0.189029 Potassium + 0.436303 L-Leucine + 0.332324 L-Lysine + 0.148832 L-Methionine + 0.00840103 Magnesium + 0.000215957 5,10-Methylenetetrahydrofolate + 0.000669178 Mn2+ + 9.68419e-05 Menaquinol 8 + 0.00177318 Nicotinamide adenine dinucleotide + 0.000432883 Nicotinamide adenine dinucleotide phosphate + 0.179414 L-Phenylalanine + 0.214074 L-Proline + 0.000215957 Pyridoxal 5'-phosphate + 0.000215957 Riboflavin + 0.208977 L-Serine + 0.004201 Sulfate + 0.000215957 5,6,7,8-Tetrahydrofolate + 0.000215957 Thiamine diphosphate + 0.245675 L-Threonine + 0.0550478 L-Tryptophan + 0.133541 L-Tyrosine + 0.0968419 Undecaprenyl-diphospho-N-acetylmuramoyl-(N-acetylglucosamine)-L-ala-D-glu-meso-2,6-diaminopimeloyl-D-ala-D-ala + 0.139553 UTP + 0.409798 L-Valine + 0.000330231 Zinc => 52.2462 ADP + 52.2462 H+ + 52.242 Phosphate + 0.749462 Diphosphate